Malonyl-CoA biosynthesis in Micromonospora yangpuensis

Class: Lipid metabolism. Proteins placed by automatic annotation (unreviewed entries).

Sub-pathway: malonyl-CoA from acetyl-CoA
Step 1 of 1: acetyl-CoA carboxytransferase (EC 2.1.3.15). Genes: accA (GA0070617_3284, A0A1C6UR82)
  N(6)-carboxybiotinyl-L-lysyl-[protein] + acetyl-CoA = N(6)-biotinyl-L-lysyl-[protein] + malonyl-CoA [RHEA:54728]
